One subsystem of AGORA2 Gemella haemolysans M341, a genome-scale metabolic model of Gemella haemolysans M341, version 2.01: 53 reactions and 38 genes.
Reactions are grouped by the subsystem they have in other AGORA2 strains.

1. Adenylate Kinase, EC 2.7.4.3
   AMP + ATP ⇌ 2 ADP  (cytoplasm)
   Genes: 562981.3.1469_17.peg

2. adenylate kinase (dTTP)
   AMP + dTTP ⇌ ADP + dTDP  (cytoplasm)
   Genes: 562981.3.1469_17.peg

3. Adentylate Kinase (GTP), EC 2.7.4.10, 2.7.4.4
   AMP + GTP ⇌ ADP + GDP  (cytoplasm)
   Genes: 562981.3.1469_17.peg

4. Adenylate Cyclase, EC 4.6.1.1
   ATP → 3,5-cyclic AMP(1-) + Diphosphate  (cytoplasm)
   Genes: WP_003147731.1 or HMPREF0428_RS08005 or HMPREF0428_RS08005 or WP_003147731.1

5. ADPribose Diphosphatase, EC 3.6.1.13
   ADPribose + Water → AMP + 2 proton + alpha-D-Ribose 5-phosphate  (cytoplasm)
   Genes: HMPREF0428_RS00815 or HMPREF0428_RS06030 or WP_003147322.1

6. Adenylosuccinate Synthase, EC 6.3.4.4
   L-aspartate + GTP + IMP → N6-(1,2-Dicarboxyethyl)-AMP + GDP + 2 proton + hydrogenphosphate  (cytoplasm)
   Genes: 562981.3.133.peg

7. 3, 5-Bisphosphate Nucleotidase, EC 3.1.3.7, 3.1.3.97
   Water + adenosine 3,5-bismonophosphate(4-) → AMP + hydrogenphosphate  (cytoplasm)

8. CTP Synthase (NH3), EC 6.3.4.2
   ATP + Ammonium + UTP → ADP + CTP + 2 proton + hydrogenphosphate  (cytoplasm)
   Genes: HMPREF0428_RS05295

9. adenylate kinase (CTP)
   AMP + CTP ⇌ ADP + CDP  (cytoplasm)
   Genes: 562981.3.1469_17.peg

10. Cytidylate Kinase (CMP), EC 2.7.4.14, 2.7.4.25
   ATP + CMP ⇌ ADP + CDP  (cytoplasm)
   Genes: HMPREF0428_RS00765 or WP_003145960.1

11. Ribonucleoside-Diphosphate Reductase (CDP), EC 1.17.4.1
   CDP + Reduced thioredoxin → dCDP + Water + Oxidized thioredoxin  (cytoplasm)
   Genes: HMPREF0428_RS05920 and HMPREF0428_RS05930 and HMPREF0428_RS05925

12. adenylate kinase (dCTP)
   AMP + dCTP ⇌ ADP + dCDP  (cytoplasm)
   Genes: 562981.3.1469_17.peg

13. Cytidylate Kinase (dCMP), EC 2.7.4.13, 2.7.4.14, 2.7.4.25
   ATP + dCMP ⇌ ADP + dCDP  (cytoplasm)
   Genes: WP_003145960.1 or HMPREF0428_RS00765

14. ribonucleoside-triphosphate reductase (CTP), EC 1.17.4.2
   CTP + Reduced thioredoxin → dCTP + Water + Oxidized thioredoxin  (cytoplasm)
   Genes: HMPREF0428_RS08340

15. ATPcytidine 5-Phosphotransferase, EC 2.7.1.213, 2.7.1.48
   ATP + Cytidine → ADP + CMP + proton  (cytoplasm)
   Genes: HMPREF0428_RS03750 or WP_003146783.1

16. cytidine kinase (GTP), EC 2.7.1.213, 2.7.1.48
   Cytidine + GTP → CMP + GDP + proton  (cytoplasm)
   Genes: HMPREF0428_RS03750 or WP_003146783.1

17. ITPcytidine 5-phosphotransferase, EC 2.7.4.14
   Cytidine + ITP(3-) → CMP + proton + IDP(3-)  (cytoplasm)
   Genes: HMPREF0428_RS00765 or WP_003145960.1

18. UTPcytidine 5-phosphotransferase, EC 2.7.1.48
   Cytidine + UTP → CMP + proton + UDP  (cytoplasm)
   Genes: HMPREF0428_RS03750 or WP_003146783.1

19. Deoxyguanylate Kinase (dGMP:ATP), EC 2.7.4.12, 2.7.4.13, 2.7.4.8
   ATP + dGMP ⇌ ADP + dGDP  (cytoplasm)
   Genes: WP_003146860.1 or HMPREF0428_RS03980 or WP_003146860.1 or HMPREF0428_RS03980

20. adenylate kinase (dGTP)
   AMP + dGTP ⇌ ADP + dGDP  (cytoplasm)
   Genes: 562981.3.1469_17.peg

21. Deoxyuridine Kinase (ATP:Deoxyuridine), EC 2.7.1.145, 2.7.1.21
   ATP + Deoxyuridine → ADP + dUMP + proton  (cytoplasm)
   Genes: HMPREF0428_RS00905 or WP_003145992.1

22. Thymidylate Synthase, EC 2.1.1.45
   dUMP + 5,10-Methylenetetrahydrofolate → 7,8-Dihydrofolate + dTMP  (cytoplasm)
   Genes: 562981.3.190_20.peg

23. DTMP Kinase, EC 2.7.4.12, 2.7.4.13, 2.7.4.9
   ATP + dTMP → ADP + dTDP  (cytoplasm)
   Genes: HMPREF0428_RS00315 or WP_003145843.1

24. ATP:dUMP Phosphotransferase, EC 3.2.1.18
   ATP + dUMP ⇌ ADP + dUDP  (cytoplasm)
   Genes: HMPREF0428_RS03980 or WP_003146860.1 or WP_003145843.1

25. adenylate kinase (dUTP)
   AMP + dUTP ⇌ ADP + dUDP  (cytoplasm)
   Genes: 562981.3.1469_17.peg

26. Deoxyuridine Phosphorylase, EC 2.4.2.1, 2.4.2.2, 2.4.2.3, 2.4.2.4
   Deoxyuridine + hydrogenphosphate ⇌ 2-Deoxy-D-ribose 1-phosphate + uracil  (cytoplasm)
   Genes: HMPREF0428_RS08355 or HMPREF0428_RS04625 or HMPREF0428_RS02315 or WP_003146396.1 or WP_003147000.1 or WP_003147808.1

27. IMP Dehydrogenase, EC 1.1.1.205
   Water + IMP + Nicotinamide adenine dinucleotide → proton + Nicotinamide adenine dinucleotide - reduced + Xanthosine 5-phosphate  (cytoplasm)
   Genes: 562981.3.1659_19.peg

28. GMP Synthase, EC 6.3.5.2
   ATP + L-glutamine + Water + Xanthosine 5-phosphate → AMP + L-glutamate + GMP + 2 proton + Diphosphate  (cytoplasm)
   Genes: 562981.3.1716_17.peg

29. Guanylate Kinase (GMP:ATP), EC 2.7.4.8
   ATP + GMP ⇌ ADP + GDP  (cytoplasm)
   Genes: WP_003146860.1 or HMPREF0428_RS03980 or WP_003146860.1 or HMPREF0428_RS03980

30. guanylate kinase (GMPdATP), EC 2.7.4.8
   dATP + GMP ⇌ dADP + GDP  (cytoplasm)
   Genes: HMPREF0428_RS03980 or WP_003146860.1

31. adenylate kinase (dATP)
   AMP + dATP ⇌ ADP + dADP  (cytoplasm)
   Genes: 562981.3.1469_17.peg

32. ATP:AMP Phosphotransferase Ec:2.7.4.11
   ATP + dAMP(2-) ⇌ ADP + dADP  (cytoplasm)
   Genes: HMPREF0428_RS07570 or WP_003147637.1

33. 5-Nucleotidase (GMP), EC 3.1.3.5
   GMP + Water → Guanosine + hydrogenphosphate  (cytoplasm)
   Genes: HMPREF0428_RS05095

34. 5-Nucleotidase (XMP), EC 3.1.3.5
   Water + Xanthosine 5-phosphate → hydrogenphosphate + xanthosine  (cytoplasm)
   Genes: HMPREF0428_RS05095

35. Purine-Nucleoside Phosphorylase (Xanthosine), EC 2.4.2.-, 2.4.2.1
   hydrogenphosphate + xanthosine ⇌ alpha-D-Ribose 1-phosphate + Xanthine  (cytoplasm)
   Genes: HMPREF0428_RS04625 or HMPREF0428_RS08355 or WP_003147000.1 or WP_003147808.1

36. Purine-Nucleoside Phosphorylase (Adenosine), EC 2.4.2.1
   Adenosine + hydrogenphosphate ⇌ Adenine + alpha-D-Ribose 1-phosphate  (cytoplasm)
   Genes: HMPREF0428_RS04625 or HMPREF0428_RS08355 or WP_003147808.1 or WP_003147000.1

37. Inosine hydrolase, EC 3.2.2.8
   Water + Inosine → Hypoxanthine + D-ribose  (cytoplasm)
   Genes: WP_003147251.1

38. ATP:nucleoside-phosphate phosphotransferase
   ATP + Nucleoside phosphate ⇌ ADP + Nucleoside diphosphate  (cytoplasm)
   Genes: HMPREF0428_RS03980 or WP_003146860.1

39. 5-Nucleotidase (dAMP), EC 3.1.3.5, 3.1.3.89
   dAMP(2-) + Water → 2-deoxyadenosine + hydrogenphosphate  (cytoplasm)
   Genes: HMPREF0428_RS05095

40. 5-Nucleotidase (AMP), EC 3.1.3.5
   AMP + Water → Adenosine + hydrogenphosphate  (cytoplasm)
   Genes: HMPREF0428_RS05095

41. Adenosine Kinase, EC 2.7.1.20, 2.7.1.74
   Adenosine + ATP → ADP + AMP + proton  (cytoplasm)
   Genes: HMPREF0428_RS00100 or WP_003145791.1

42. 5-Nucleotidase (dGMP), EC 3.1.3.5, 3.1.3.89
   dGMP + Water → Deoxyguanosine + hydrogenphosphate  (cytoplasm)
   Genes: HMPREF0428_RS05095

43. Ribonucleoside-Diphosphate Reductase (ADP), EC 1.17.4.1
   ADP + Reduced thioredoxin → dADP + Water + Oxidized thioredoxin  (cytoplasm)
   Genes: HMPREF0428_RS05920 and HMPREF0428_RS05930 and HMPREF0428_RS05925

44. Ribonucleoside-Diphosphate Reductase (GDP), EC 1.17.4.1
   GDP + Reduced thioredoxin → dGDP + Water + Oxidized thioredoxin  (cytoplasm)
   Genes: HMPREF0428_RS05920 and HMPREF0428_RS05930 and HMPREF0428_RS05925

45. Ribonucleoside-Diphosphate Reductase (UDP), EC 1.17.4.1
   Reduced thioredoxin + UDP → dUDP + Water + Oxidized thioredoxin  (cytoplasm)
   Genes: HMPREF0428_RS05920 and HMPREF0428_RS05925 and HMPREF0428_RS05930

46. ribonucleoside-triphosphate reductase (ATP), EC 1.17.4.2
   ATP + Reduced thioredoxin → dATP + Water + Oxidized thioredoxin  (cytoplasm)
   Genes: HMPREF0428_RS08340

47. ribonucleoside-triphosphate reductase (GTP), EC 1.17.4.2
   GTP + Reduced thioredoxin → dGTP + Water + Oxidized thioredoxin  (cytoplasm)
   Genes: HMPREF0428_RS08340

48. Nucleoside triphosphate tripolyhydrolase, EC 3.1.5.1
   dGTP + Water → Deoxyguanosine + triphosphate(5-)  (cytoplasm)
   Genes: HMPREF0428_RS09055

49. adenylate kinase (Inorganic triphosphate), EC 2.7.4.3
   AMP + triphosphate(5-) ⇌ ADP + Diphosphate  (cytoplasm)
   Genes: WP_003147637.1 or HMPREF0428_RS07570

50. ribonucleoside-triphosphate reductase (UTP), EC 1.17.4.2
   Reduced thioredoxin + UTP → dUTP + Water + Oxidized thioredoxin  (cytoplasm)
   Genes: HMPREF0428_RS08340

51. Thymidine Kinase (ATP:Thymidine), EC 2.7.1.145, 2.7.1.21
   ATP + Thymidine → ADP + dTMP + proton  (cytoplasm)
   Genes: WP_003145992.1 or HMPREF0428_RS00905

52. UMP Kinase, EC 2.7.4.14, 2.7.4.22, 2.7.4.4
   ATP + UMP ⇌ ADP + UDP  (cytoplasm)
   Genes: HMPREF0428_RS07570 or WP_003147637.1 or WP_003146860.1 or HMPREF0428_RS03980

53. Uridine triphosphate:AMP phosphotransferase, EC 2.7.4.10
   AMP + UTP ⇌ ADP + UDP  (cytoplasm)
   Genes: 562981.3.1469_17.peg

Subsystem: Nucleotide interconversion